Nonribosomal peptide structures - Vagococcus carniphilus
KEGG pathway vcp01054
Organism: Vagococcus carniphilus (Prokaryotes > Bacteria > Bacilli > Vagococcus)
Genes are placed on KEGG's reference pathway by orthology. The organism may not use every step.
Only part of this genome's gene assignments is listed here.
Class: Metabolism > Metabolism of terpenoids and polyketides

[Genes]
  H9L18_10845: amino acid racemase [K01779; EC 5.1.1.13]
